# RNA processing > pre-mRNA splicing > spliceosome-associated non-snRNP MOS4-associated complex (MAC) > associated components > component MAC7

Organism: Solanum lycopersicum
Source: MapMan bin assignment (PLAZA 5.0)

Genes assigned to this bin (1):
- LOC101244224 (uncharacterized LOC101244224)

Identifier: 16.2.5.2.3
Parent bin: RNA processing > pre-mRNA splicing > spliceosome-associated non-snRNP MOS4-associated complex (MAC) > associated components
